Pathway: Histidine metabolism - Niastella koreensis
KEGG pathway nko00340
Organism: Niastella koreensis (Prokaryotes > Bacteria > Bacteroidota > Niastella)
Derived from the reference map by orthology, which does not show that the pathway is active here.
Class: Metabolism > Amino acid metabolism

[Histidine biosynthesis, PRPP => histidine (module M00026, complete in this genome)]
1) 5-Phospho-alpha-D-ribose 1-diphosphate <=> 1-(5-Phospho-D-ribosyl)-ATP. 1-(5-Phospho-D-ribosyl)-ATP + Diphosphate <=> ATP + 5-Phospho-alpha-D-ribose 1-diphosphate (R01071, EC 2.4.2.17). Catalysed by ATP phosphoribosyltransferase: Niako_4492.
2) 1-(5-Phospho-D-ribosyl)-ATP => Phosphoribosyl-AMP. 1-(5-Phospho-D-ribosyl)-ATP + H2O <=> Phosphoribosyl-AMP + Diphosphate (R04035, EC 3.6.1.31). Catalysed by phosphoribosyl-AMP cyclohydrolase / phosphoribosyl-ATP pyrophosphohydrolase: Niako_0368.
3) Phosphoribosyl-AMP => 5-(5-Phospho-D-ribosylaminoformimino)-1-(5-phosphoribosyl)-imidazole-4-carboxamide. Phosphoribosyl-AMP + H2O <=> 5-(5-Phospho-D-ribosylaminoformimino)-1-(5-phosphoribosyl)-imidazole-4-carboxamide (R04037, EC 3.5.4.19). Catalysed by phosphoribosyl-AMP cyclohydrolase / phosphoribosyl-ATP pyrophosphohydrolase: Niako_0368.
4) 5-(5-Phospho-D-ribosylaminoformimino)-1-(5-phosphoribosyl)-imidazole-4-carboxamide <=> N-(5'-Phospho-D-1'-ribulosylformimino)-5-amino-1-(5''-phospho-D-ribosyl)-4-imidazolecarboxamide (R04640, EC 5.3.1.16). Catalysed by phosphoribosylformimino-5-aminoimidazole carboxamide ribotide isomerase: Niako_0365.
5) N-(5'-Phospho-D-1'-ribulosylformimino)-5-amino-1-(5''-phospho-D-ribosyl)-4-imidazolecarboxamide => D-erythro-1-(Imidazol-4-yl)glycerol 3-phosphate. N-(5'-Phospho-D-1'-ribulosylformimino)-5-amino-1-(5''-phospho-D-ribosyl)-4-imidazolecarboxamide + L-Glutamine <=> D-erythro-1-(Imidazol-4-yl)glycerol 3-phosphate + 1-(5'-Phosphoribosyl)-5-amino-4-imidazolecarboxamide + L-Glutamate (R04558, EC 4.3.2.10). Catalysed by imidazole glycerol-phosphate synthase subunit HisF: Niako_0366; imidazole glycerol-phosphate synthase subunit HisH: Niako_0364.
6) D-erythro-1-(Imidazol-4-yl)glycerol 3-phosphate => 3-(Imidazol-4-yl)-2-oxopropyl phosphate. D-erythro-1-(Imidazol-4-yl)glycerol 3-phosphate <=> 3-(Imidazol-4-yl)-2-oxopropyl phosphate + H2O (R03457, EC 4.2.1.19). Catalysed by imidazoleglycerol-phosphate dehydratase / histidinol-phosphatase: Niako_4497.
7) 3-(Imidazol-4-yl)-2-oxopropyl phosphate <=> L-Histidinol phosphate. L-Histidinol phosphate + 2-Oxoglutarate <=> 3-(Imidazol-4-yl)-2-oxopropyl phosphate + L-Glutamate (R03243, EC 2.6.1.9). Catalysed by histidinol-phosphate aminotransferase: Niako_4494.
8) L-Histidinol phosphate => L-Histidinol. L-Histidinol phosphate + H2O <=> L-Histidinol + Orthophosphate (R03013, EC 3.1.3.15). Catalysed by imidazoleglycerol-phosphate dehydratase / histidinol-phosphatase: Niako_4497.
9) L-Histidinol => L-Histidinal. L-Histidinol + NAD+ <=> L-Histidinal + NADH + H+ (R03012, EC 1.1.1.23). Catalysed by histidinol dehydrogenase: Niako_4493.
10) L-Histidinal => L-Histidine. L-Histidinal + H2O + NAD+ <=> L-Histidine + NADH + H+ (R01163, EC 1.1.1.23). Catalysed by histidinol dehydrogenase: Niako_4493.

[Histidine degradation, histidine => N-formiminoglutamate => glutamate (module M00045, complete in this genome)]
1) L-Histidine => Urocanate. L-Histidine <=> Urocanate + Ammonia (R01168, EC 4.3.1.3). Catalysed by histidine ammonia-lyase: Niako_2200.
2) Urocanate => 4-Imidazolone-5-propanoate. 4-Imidazolone-5-propanoate <=> Urocanate + H2O (R02914, EC 4.2.1.49). Catalysed by urocanate hydratase: Niako_2199.
3) 4-Imidazolone-5-propanoate => N-Formimino-L-glutamate. 4-Imidazolone-5-propanoate + H2O <=> N-Formimino-L-glutamate (R02288, EC 3.5.2.7). Catalysed by imidazolonepropionase: Niako_2196.
4) N-Formimino-L-glutamate => N-Formyl-L-glutamate. Reaction R02286. No gene is listed for this step.
5) N-Formyl-L-glutamate => L-Glutamate. Reaction R00525. No gene is listed for this step.
* Alternative to steps 4-5: N-Formimino-L-glutamate => L-Glutamate. N-Formimino-L-glutamate + H2O <=> L-Glutamate + Formamide (R02285, EC 3.5.3.8). Catalysed by formiminoglutamase: Niako_2194, Niako_6637.

[Further reactions]
* L-Histidine => Hercynine. L-Histidine + 3 S-Adenosyl-L-methionine + H+ <=> Hercynine + 3 S-Adenosyl-L-homocysteine (R01169, EC 2.1.1.44). Catalysed by L-histidine Nalpha-methyltransferase: Niako_4205.
* Imidazole-4-acetaldehyde => Imidazole-4-acetate. Imidazole-4-acetaldehyde + NAD+ + H2O <=> Imidazole-4-acetate + NADH + H+ (R04065, EC 1.2.1.3). Catalysed by aldehyde dehydrogenase (NAD+): Niako_6612.

[Modules complete in this genome]
* Histidine biosynthesis, PRPP => histidine (M00026)
* Histidine degradation, histidine => N-formiminoglutamate => glutamate (M00045)
